LPS core biosynthesis in Roseivirga echinicomitans

Class: Bacterial outer membrane biogenesis. Proteins placed by automatic annotation (unreviewed entries).

Member: lipid IVA 3-deoxy-D-manno-octulosonic acid transferase (EC 2.4.99.12). Genes: AWN68_12850 (A0A150XVM9)
  lipid IVA (E. coli) + CMP-3-deoxy-beta-D-manno-octulosonate = alpha-Kdo-(2->6)-lipid IVA (E. coli) + CMP + H(+) [RHEA:28066]
